L-arginine biosynthesis in Flavobacterium sufflavum

Class: Amino-acid biosynthesis. Proteins placed by automatic annotation (unreviewed entries).

Sub-pathway: N(2)-acetyl-L-ornithine from L-glutamate
Step 2 of 4: acetylglutamate kinase (EC 2.7.2.8). Genes: argB (EOD40_12425, A0A3S2U4B0)
  N-acetyl-L-glutamate + ATP = N-acetyl-L-glutamyl 5-phosphate + ADP [RHEA:14629]
Step 3 of 4: N-acetyl-gamma-glutamyl-phosphate reductase (EC 1.2.1.38). Genes: argC (EOD40_12450, A0A437KSC2)
  N-acetyl-L-glutamate 5-semialdehyde + phosphate + NADP(+) = N-acetyl-L-glutamyl 5-phosphate + NADPH + H(+) [RHEA:21588]

Sub-pathway: carbamoyl phosphate from bicarbonate
Step 1 of 1: carbamoyl-phosphate synthase (glutamine-hydrolyzing) (EC 6.3.5.5). Genes: carA (EOD40_10235, A0A3S2XD91)
  hydrogencarbonate + L-glutamine + 2 ATP + H2O = carbamoyl phosphate + L-glutamate + 2 ADP + phosphate + 2 H(+) [RHEA:18633]
  L-glutamine + H2O = L-glutamate + NH4(+) [RHEA:15889]

Sub-pathway: L-arginine from L-ornithine and carbamoyl phosphate
Step 3 of 3: argininosuccinate lyase (EC 4.3.2.1). Genes: argH (EOD40_12415, A0A437KSE1)
  2-(N(omega)-L-arginino)succinate = fumarate + L-arginine [RHEA:24020]

Not placed at a step:
Member: N-succinylornithine carbamoyltransferase (EC 2.1.3.11). Genes: argF' (EOD40_12430, A0A3S2UMU7)
  N(2)-succinyl-L-ornithine + carbamoyl phosphate = N(2)-succinyl-L-citrulline + phosphate + H(+) [RHEA:25884]
Other members. Genes: EOD40_12455 (A0A3S2U1C2)
